MapMan bin: Protein homeostasis > protein quality control > cytosolic  Hsp70 chaperone system > nucleotide exchange factor (BAG)
Species: Schrenkiella parvula
Database: MapMan bin assignment (PLAZA 5.0)
Identifier: 19.1.5.4
Parent bin: Protein homeostasis > protein quality control > cytosolic  Hsp70 chaperone system

Genes assigned to this bin (4):
- Sp2g25280
- Sp5g10490
- Sp6g14320
- Sp6g35680
